Arginine and proline metabolism - Glycomyces sp. TRM65418
KEGG pathway gly00330
Organism: Glycomyces sp. TRM65418 (Prokaryotes > Bacteria > Actinomycetota > Glycomyces)
Derived from the reference map by orthology, which does not show that the pathway is active here.
Class: Metabolism > Amino acid metabolism

## Proline degradation, proline => glutamate (module M00970, complete in this genome)
1. L-Proline => (S)-1-Pyrroline-5-carboxylate. L-Proline + Quinone <=> (S)-1-Pyrroline-5-carboxylate + Hydroquinone (R01253, EC 1.5.5.2). Catalysed by proline dehydrogenase: K3N28_06835.
2. (S)-1-Pyrroline-5-carboxylate <=> L-Glutamate 5-semialdehyde. L-Glutamate 5-semialdehyde <=> (S)-1-Pyrroline-5-carboxylate + H2O (R03314). Non-enzymatic.
3. L-Glutamate 5-semialdehyde => L-Glutamate. L-Glutamate 5-semialdehyde + NADP+ + H2O <=> L-Glutamate + NADPH + H+ (R13148, EC 1.2.1.88). Catalysed by 1-pyrroline-5-carboxylate dehydrogenase: pruA (K3N28_07085).

## Proline metabolism (module M00972, partly present)
1. L-Ornithine <=> L-Glutamate 5-semialdehyde. Reaction R00667. No gene is listed for this step.
2. L-Glutamate 5-semialdehyde <=> (S)-1-Pyrroline-5-carboxylate. L-Glutamate 5-semialdehyde <=> (S)-1-Pyrroline-5-carboxylate + H2O (R03314). Non-enzymatic.
3. (S)-1-Pyrroline-5-carboxylate <=> L-Proline. L-Proline + NAD+ <=> (S)-1-Pyrroline-5-carboxylate + NADH + H+ (R01248, EC 1.5.1.2). Catalysed by pyrroline-5-carboxylate reductase: K3N28_18700, proC (K3N28_20365), K3N28_21270. Alternatively: L-Proline + NADP+ <=> (S)-1-Pyrroline-5-carboxylate + NADPH + H+ (R01251, EC 1.5.1.2). Catalysed by pyrroline-5-carboxylate reductase: K3N28_18700, proC, K3N28_21270.
4. L-Proline => (S)-1-Pyrroline-5-carboxylate. Reaction R01253 (K3N28_06835), as in step 1 of module M00970.

## Polyamine biosynthesis, arginine => ornithine => putrescine (module M00134, partly present)
1. L-Arginine => L-Ornithine. L-Arginine + H2O <=> L-Ornithine + Urea (R00551, EC 3.5.3.1). Catalysed by arginase: K3N28_02960, K3N28_16375. Alternatively: L-Arginine + 2 H2O <=> L-Ornithine + CO2 + 2 Ammonia (R13308, EC 3.5.3.27). Catalysed by arginine dihydrolase: K3N28_16795.
2. L-Ornithine => Putrescine. Reaction R00670. No gene is listed for this step.

## Further reactions
* S-Adenosylmethioninamine + Putrescine => Spermidine. S-Adenosylmethioninamine + Putrescine <=> 5'-Methylthioadenosine + Spermidine (R01920, EC 2.5.1.16). Catalysed by spermidine synthase: K3N28_02935.
* N4-Acetylaminobutanal => 4-Acetamidobutanoate. N4-Acetylaminobutanal + NAD+ + H2O <=> 4-Acetamidobutanoate + NADH + H+ (R05050, EC 1.2.1.3). Catalysed by aldehyde dehydrogenase (NAD+): K3N28_06495, K3N28_16045.
* 4-Guanidinobutanamide => 4-Guanidinobutanoate. 4-Guanidinobutanamide + H2O <=> 4-Guanidinobutanoate + Ammonia (R03180, EC 3.5.1.4). Catalysed by amidase: K3N28_11385, K3N28_14245.
* 4-Aminobutyraldehyde => 4-Aminobutanoate. 4-Aminobutyraldehyde + NADP+ + H2O <=> 4-Aminobutanoate + NADPH + H+ (R01986, EC 1.2.1.3). Catalysed by aldehyde dehydrogenase (NAD+): K3N28_06495, K3N28_16045.
* 4-Aminobutyraldehyde => 4-Aminobutanoate. 4-Aminobutyraldehyde + NAD+ + H2O <=> 4-Aminobutanoate + NADH + H+ (R02549, EC 1.2.1.3). Catalysed by aldehyde dehydrogenase (NAD+): K3N28_06495, K3N28_16045.
* Putrescine => N-Acetylputrescine. Acetyl-CoA + Putrescine <=> CoA + N-Acetylputrescine (R01154, EC 2.3.1.57). Catalysed by diamine N-acetyltransferase: K3N28_03865.
* L-Glutamate 5-semialdehyde => L-Glutamate. L-Glutamate 5-semialdehyde + NAD+ + H2O <=> L-Glutamate + NADH + H+ (R00245, EC 1.2.1.88). Catalysed by 1-pyrroline-5-carboxylate dehydrogenase: pruA.
* (S)-1-Pyrroline-5-carboxylate => L-Glutamate. (S)-1-Pyrroline-5-carboxylate + NAD+ + 2 H2O <=> L-Glutamate + NADH + H+ (R00707, EC 1.2.1.88). Catalysed by 1-pyrroline-5-carboxylate dehydrogenase: pruA.
* L-1-Pyrroline-3-hydroxy-5-carboxylate => Hydroxyproline. Hydroxyproline + NAD+ <=> L-1-Pyrroline-3-hydroxy-5-carboxylate + NADH + H+ (R03291, EC 1.5.1.2). Catalysed by pyrroline-5-carboxylate reductase: K3N28_18700, proC, K3N28_21270.
* L-1-Pyrroline-3-hydroxy-5-carboxylate => Hydroxyproline. Hydroxyproline + NADP+ <=> L-1-Pyrroline-3-hydroxy-5-carboxylate + NADPH + H+ (R03293, EC 1.5.1.2). Catalysed by pyrroline-5-carboxylate reductase: K3N28_18700, proC, K3N28_21270.
* L-4-Hydroxyglutamate semialdehyde => L-erythro-4-Hydroxyglutamate. L-erythro-4-Hydroxyglutamate + NADH + H+ <=> L-4-Hydroxyglutamate semialdehyde + NAD+ + H2O (R05051, EC 1.2.1.88). Catalysed by 1-pyrroline-5-carboxylate dehydrogenase: pruA.
* L-erythro-4-Hydroxyglutamate => (4R)-4-Hydroxy-2-oxoglutarate. L-erythro-4-Hydroxyglutamate + 2-Oxoglutarate <=> (4R)-4-Hydroxy-2-oxoglutarate + L-Glutamate (R05052, EC 2.6.1.1). Catalysed by aspartate aminotransferase: K3N28_04305.
* L-1-Pyrroline-3-hydroxy-5-carboxylate => L-erythro-4-Hydroxyglutamate. L-1-Pyrroline-3-hydroxy-5-carboxylate + NAD+ + 2 H2O <=> L-erythro-4-Hydroxyglutamate + NADH + H+ (R04444, EC 1.2.1.88). Catalysed by 1-pyrroline-5-carboxylate dehydrogenase: pruA.
* L-1-Pyrroline-3-hydroxy-5-carboxylate => L-erythro-4-Hydroxyglutamate. L-1-Pyrroline-3-hydroxy-5-carboxylate + NADP+ + 2 H2O <=> L-erythro-4-Hydroxyglutamate + NADPH + H+ (R04445, EC 1.2.1.88). Catalysed by 1-pyrroline-5-carboxylate dehydrogenase: pruA.

## Other genes on the map
* K3N28_03370: TIGR00300 family protein [K28013; EC 4.3.1.12]

## Modules complete in this genome
* Proline degradation, proline => glutamate (M00970)
